Tetrahydrobiopterin biosynthesis in Dicrurus megarhynchus

Class: Cofactor biosynthesis. Proteins placed by automatic annotation (unreviewed entries).

Other members. Genes: Pts (DICMEG_R13741, A0A7K9Z579)
